MapMan bin: Carbohydrate metabolism > starch metabolism > degradation
Species: Panicum hallii
Database: MapMan bin assignment (PLAZA 5.0)
Identifier: 3.2.3
Parent bin: Carbohydrate metabolism > starch metabolism
Child terms with annotated genes: Carbohydrate metabolism > starch metabolism > degradation > phosphorylation (4); Carbohydrate metabolism > starch metabolism > degradation > dephosphorylation (4); Carbohydrate metabolism > starch metabolism > degradation > hydrolysis and phosphorolysis (23); Carbohydrate metabolism > starch metabolism > degradation > sugar translocation (2); Carbohydrate metabolism > starch metabolism > degradation > maltose metabolism (2)

Carbohydrate metabolism > starch metabolism > degradation > phosphorylation (4):
- Pahal.3G407500
- Pahal.4G171300
- Pahal.5G361600
- Pahal.9G615800

Carbohydrate metabolism > starch metabolism > degradation > dephosphorylation (4):
- Pahal.8G019800
- Pahal.3G017600
- Pahal.6G178200
- Pahal.9G638200

Carbohydrate metabolism > starch metabolism > degradation > hydrolysis and phosphorolysis (23):
- Pahal.1G409600
- Pahal.1G409700
- Pahal.2G133100
- Pahal.2G170800
- Pahal.2G289400
- Pahal.2G289500
- Pahal.2G289600
- Pahal.2G297600
- Pahal.2G399600
- Pahal.2G399700
- Pahal.2G455100
- Pahal.4G016400
- Pahal.4G058700
- Pahal.5G182700
- Pahal.6G235200
- Pahal.6G235400
- Pahal.7G027000
- Pahal.7G135000
- Pahal.7G341800
- Pahal.9G081100
- Pahal.9G202800
- Pahal.9G380300
- Pahal.9G610100

Carbohydrate metabolism > starch metabolism > degradation > sugar translocation (2):
- Pahal.5G463100
- Pahal.7G279300

Carbohydrate metabolism > starch metabolism > degradation > maltose metabolism (2):
Pahal.2G478900, Pahal.5G088000
